EMBL GEMs Pedobacter oryzae DSM 19973: Methionine Metabolism
Organism: Pedobacter oryzae DSM 19973
19 reactions and 13 genes.
The model file names no subsystems; reactions are grouped by the subsystem or pathway that their identifiers have in BiGG, VMH, KEGG or MetaCyc, so a group may be only a fragment of its pathway.

reaction | equation | compartment | EC | gene rule | PMID
Homoserine O trans acetylase | Acetyl-CoA + L-Homoserine <=> CoA + O Acetyl L homoserine | cytosol | 2.3.1.31 | WP_026898314.1 | -
O acetylhomoserine  thiol  lyase | Hydrogen sulfide + O Acetyl L homoserine => Acetate + H+ + L-Homocysteine | cytosol | 2.5.1.49 | WP_026898315.1 or WP_026899414.1 | -
Adenosylhomocysteinase | S-Adenosyl-L-homocysteine + H2O <=> Adenosine + L-Homocysteine | cytosol | 3.3.1.1 | WP_026896891.1 | -
Cystathionine beta synthase | L-Homocysteine + L-Serine => L-Cystathionine + H2O | cytosol | 4.2.1.22 | WP_026899173.1 | -
Cystathionine g lyase | L-Cystathionine + H2O => 2-Oxobutanoate + L-Cysteine + Ammonium | cytosol | 4.4.1.1 | WP_026898316.1 or WP_026899414.1 | -
Metb1 | L-Cysteine + O Acetyl L homoserine => Acetate + L-Cystathionine + H+ | cytosol | 2.5.1.48 | WP_026899414.1 | -
O-succinylhomoserine lyase (L-cysteine) | L-Cysteine + O-Succinyl-L-homoserine => L-Cystathionine + H+ + Succinate | cytosol | 2.5.1.48 | WP_026899414.1 or (WP_026898898.1 and WP_026899414.1) | -
Methionine synthase | 5-Methyltetrahydrofolate + L-Homocysteine => H+ + L-Methionine + 5,6,7,8-Tetrahydrofolate | cytosol | 2.1.1.13 | WP_026896966.1 | -
Methionine adenosyltransferase | ATP + H2O + L-Methionine => S-Adenosyl-L-methionine + Phosphate + Diphosphate | cytosol | 2.5.1.6 | WP_026897662.1 | -
Cytosine 5 methyltransferase | S-Adenosyl-L-methionine + Cytosine <=> S-Adenosyl-L-homocysteine + H+ + 5-Methylcytosine | cytosol | 2.1.1.37 | - | -
Methionine g lyase | H2O + L-Methionine => 2-Oxobutanoate + Ammonium + Methanethiol | cytosol | 4.4.1.11 | WP_026898898.1 | -
Methionine oxidation (spontaneous) | Hydrogen peroxide + L-Methionine => H2O + L-Methionine Sulfoxide | cytosol | - | none (spontaneous) | -
L-methionine-S-oxide reductase | L-Methionine Sulfoxide + Reduced thioredoxin => H2O + L-Methionine + Oxidized thioredoxin | cytosol | 1.8.4.14 | WP_026898475.1 or WP_026898886.1 or (WP_026898581.1 and WP_026898886.1) | -
Methionine oxidation 2 (spontaneous) | Hydrogen peroxide + L-Methionine => H2O + L-methionine-R-sulfoxide | cytosol | - | none (spontaneous) | -
L-methionine-R-sulfoxide reductase | L-methionine-R-sulfoxide + Reduced thioredoxin => H2O + L-Methionine + Oxidized thioredoxin | cytosol | 1.8.4.14 | WP_026897942.1 or WP_026898475.1 | -
METS | 5-Methyltetrahydrofolate + L-Homocysteine => L-Methionine + 5,6,7,8-Tetrahydrofolate | cytosol | 2.1.1.13 | WP_026896966.1 | -
Homoserine O-succinyltransferase | L-Homoserine + Succinyl-CoA => CoA + O-Succinyl-L-homoserine | cytosol | 2.3.1.46 | - | -
O-succinylhomoserine lyase (H2S) | Hydrogen sulfide + O-Succinyl-L-homoserine => H+ + L-Homocysteine + Succinate | cytosol | 2.5.1.48 | WP_026899414.1 | -
O succinylhomoserine lyase  elimination   reversible | H2O + O-Succinyl-L-homoserine => 2-Oxobutanoate + H+ + Ammonium + Succinate | cytosol | 4.2.99.9 | WP_026899414.1 or (WP_026898898.1 and WP_026899414.1) | -

Genes: WP_026896891.1, WP_026898315.1, WP_026899414.1, WP_026898316.1, WP_026899173.1, WP_026898314.1, WP_026897662.1, WP_026898898.1, WP_026896966.1, WP_026898475.1, WP_026898886.1, WP_026898581.1, WP_026897942.1